L-leucine degradation in Podila verticillata NRRL 6337

Class: Amino-acid degradation. Proteins placed by automatic annotation (unreviewed entries).

Sub-pathway: (S)-3-hydroxy-3-methylglutaryl-CoA from 3-isovaleryl-CoA
Step 2 of 3: methylcrotonoyl-CoA carboxylase (EC 6.4.1.4). Genes: MVEG_11320 (A0A086TLG7)
  3-methylbut-2-enoyl-CoA + hydrogencarbonate + ATP = 3-methyl-(2E)-glutaconyl-CoA + ADP + phosphate + H(+) [RHEA:13589]
